L-methionine biosynthesis via de novo pathway in Peptoniphilus lacrimalis 315-B

Class: Amino-acid biosynthesis. Proteins placed by automatic annotation (unreviewed entries).

Sub-pathway: L-homoserine from L-aspartate
Step 1 of 3: aspartate kinase (EC 2.7.2.4). Genes: HMPREF0628_0401 (D1VTD9)
  L-aspartate + ATP = 4-phospho-L-aspartate + ADP [RHEA:23776]
Step 2 of 3: aspartate-semialdehyde dehydrogenase (EC 1.2.1.11). Genes: asd (HMPREF0628_0605, D1VTW1)
  L-aspartate 4-semialdehyde + phosphate + NADP(+) = 4-phospho-L-aspartate + NADPH + H(+) [RHEA:24284]
Step 3 of 3: homoserine dehydrogenase (EC 1.1.1.3). Genes: HMPREF0628_0606 (D1VTW2)
  L-homoserine + NADP(+) = L-aspartate 4-semialdehyde + NADPH + H(+) [RHEA:15761]
